N-acetylmuramate degradation in Thermoanaerobacterium aotearoense SCUT27

Class: Amino-sugar metabolism. Proteins placed by automatic annotation (unreviewed entries).

Member: N-acetylmuramic acid 6-phosphate etherase (EC 4.2.1.126). Genes: murQ (V518_0296, W9EBM2)
  N-acetyl-D-muramate 6-phosphate + H2O = N-acetyl-D-glucosamine 6-phosphate + (R)-lactate [RHEA:26410]
